A KEGG organism pathway
Organism: Neobacillus cucumis (Prokaryotes > Bacteria > Bacilli > Neobacillus)
Projected from a reference pathway through KEGG orthologs, so not all of it need apply to this organism.
Only part of this genome's gene assignments is listed here.

Reaction sequence 1:
1. Acetyl-CoA <=> Acetyl phosphate. Acetyl-CoA + Orthophosphate <=> CoA + Acetyl phosphate (R00230, EC 2.3.1.8). Catalysed by phosphate acetyltransferase: pta (QNK12_30525); putative phosphotransacetylase: QNK12_17340, pduL (QNK12_17455).
2. Acetyl phosphate <=> Acetate. ATP + Acetate <=> ADP + Acetyl phosphate (R00315, EC 2.7.2.1). Catalysed by acetate kinase: QNK12_18315, QNK12_24385.

Further reactions:
- L-Glutamate => 2-Oxoglutarate. L-Glutamate + NAD+ + H2O <=> 2-Oxoglutarate + Ammonia + NADH + H+ (R00243, EC 1.4.1.2). Catalysed by glutamate dehydrogenase: QNK12_10975, QNK12_13750, QNK12_22190, QNK12_25280.
- Taurine => 5-L-Glutamyl-taurine. (5-L-Glutamyl)-peptide + Taurine <=> Peptide + 5-L-Glutamyl-taurine (R01687, EC 2.3.2.2). Catalysed by gamma-glutamyltranspeptidase / glutathione hydrolase: QNK12_26860.
- Taurine + Pyruvate <=> Sulfoacetaldehyde + L-Alanine (R05652, EC 2.6.1.77). Catalysed by taurine-pyruvate aminotransferase: QNK12_17350.
- L-Alanine <=> Pyruvate. L-Alanine + NAD+ + H2O <=> Pyruvate + Ammonia + NADH + H+ (R00396, EC 1.4.1.1). Catalysed by alanine dehydrogenase: ald (QNK12_05845), ald (QNK12_24345).

The pathway described above: Taurine and hypotaurine metabolism - Neobacillus cucumis
KEGG pathway ncm00430
Class: Metabolism > Metabolism of other amino acids

Modules complete in this genome:
- Phosphate acetyltransferase-acetate kinase pathway, acetyl-CoA => acetate (M00579)
